Organism: Chlamydia serpentis. Proteins placed by automatic annotation (unreviewed entries).

Sub-pathway: L-threonine from L-aspartate
Step 1 of 5: aspartate kinase (EC 2.7.2.4). Genes: lysC (C10C_1023, A0A2R8FCK9)
  L-aspartate + ATP = 4-phospho-L-aspartate + ADP [RHEA:23776]

Pathway: L-threonine biosynthesis (amino-acid biosynthesis) in Chlamydia serpentis.
